Lipopolysaccharide metabolism in Escherichia coli O83:H1 str. NRG 857C

Class: Bacterial outer membrane biogenesis. Proteins placed by automatic annotation (unreviewed entries).

Other members. Genes: ais (NRG857_11420, A0A0H3EJ78)
